IMP biosynthesis via de novo pathway in Sulfuriroseicoccus oceanibius

Class: Purine metabolism. Proteins placed by automatic annotation (unreviewed entries).

Sub-pathway: IMP from 5-formamido-1-(5-phospho-D-ribosyl)imidazole-4-carboxamide
Step 1 of 1: IMP cyclohydrolase (EC 3.5.4.10); phosphoribosylaminoimidazolecarboxamide formyltransferase (EC 2.1.2.3). Genes: purH (G3M56_006920, A0A6B3KZY0)
  IMP + H2O = 5-formamido-1-(5-phospho-D-ribosyl)imidazole-4-carboxamide [RHEA:18445]
  (6R)-10-formyltetrahydrofolate + 5-amino-1-(5-phospho-beta-D-ribosyl)imidazole-4-carboxamide = 5-formamido-1-(5-phospho-D-ribosyl)imidazole-4-carboxamide + (6S)-5,6,7,8-tetrahydrofolate [RHEA:22192]

Sub-pathway: N(1)-(5-phospho-D-ribosyl)glycinamide from 5-phospho-alpha-D-ribose 1-diphosphate
Step 2 of 2: phosphoribosylamine--glycine ligase (EC 6.3.4.13). Genes: purD (G3M56_008425, A0A6B3L9U2)
  5-phospho-beta-D-ribosylamine + glycine + ATP = N(1)-(5-phospho-beta-D-ribosyl)glycinamide + ADP + phosphate + H(+) [RHEA:17453]

Sub-pathway: N(2)-formyl-N(1)-(5-phospho-D-ribosyl)glycinamide from N(1)-(5-phospho-D-ribosyl)glycinamide (10-formyl THF route)
Step 1 of 1: phosphoribosylglycinamide formyltransferase 1 (EC 2.1.2.2). Genes: purN (G3M56_007680, A0A6B3L8L5)
  N(1)-(5-phospho-beta-D-ribosyl)glycinamide + (6R)-10-formyltetrahydrofolate = N(2)-formyl-N(1)-(5-phospho-beta-D-ribosyl)glycinamide + (6S)-5,6,7,8-tetrahydrofolate + H(+) [RHEA:15053]

Sub-pathway: 5-amino-1-(5-phospho-D-ribosyl)imidazole from N(2)-formyl-N(1)-(5-phospho-D-ribosyl)glycinamide
Step 1 of 2: phosphoribosylformylglycinamidine synthase (EC 6.3.5.3). Genes: purL (G3M56_009495, A0A6B3L2A9)
  N(2)-formyl-N(1)-(5-phospho-beta-D-ribosyl)glycinamide + L-glutamine + ATP + H2O = 2-formamido-N(1)-(5-O-phospho-beta-D-ribosyl)acetamidine + L-glutamate + ADP + phosphate + H(+) [RHEA:17129]
Step 2 of 2: phosphoribosylformylglycinamidine cyclo-ligase (EC 6.3.3.1). Genes: purM (G3M56_009485, A0A6B3L9M9)
  2-formamido-N(1)-(5-O-phospho-beta-D-ribosyl)acetamidine + ATP = 5-amino-1-(5-phospho-beta-D-ribosyl)imidazole + ADP + phosphate + H(+) [RHEA:23032]

Sub-pathway: 5-amino-1-(5-phospho-D-ribosyl)imidazole-4-carboxylate from 5-amino-1-(5-phospho-D-ribosyl)imidazole (N5-CAIR route)
Step 1 of 2: 5-(carboxyamino)imidazole ribonucleotide synthase (EC 6.3.4.18). Genes: purK (G3M56_005645, A0A6B3L2J3)
  5-amino-1-(5-phospho-beta-D-ribosyl)imidazole + hydrogencarbonate + ATP = 5-carboxyamino-1-(5-phospho-D-ribosyl)imidazole + ADP + phosphate + 2 H(+) [RHEA:19317]
Step 2 of 2: 5-(carboxyamino)imidazole ribonucleotide mutase (EC 5.4.99.18). Genes: purE (G3M56_005640, A0A6B3L896)
  5-carboxyamino-1-(5-phospho-D-ribosyl)imidazole + H(+) = 5-amino-1-(5-phospho-D-ribosyl)imidazole-4-carboxylate [RHEA:13193]

Sub-pathway: 5-amino-1-(5-phospho-D-ribosyl)imidazole-4-carboxamide from 5-amino-1-(5-phospho-D-ribosyl)imidazole-4-carboxylate
Step 1 of 2: phosphoribosylaminoimidazolesuccinocarboxamide synthase (EC 6.3.2.6). Genes: purC (G3M56_009505, A0A6B3L9P5)
  5-amino-1-(5-phospho-D-ribosyl)imidazole-4-carboxylate + L-aspartate + ATP = (2S)-2-[5-amino-1-(5-phospho-beta-D-ribosyl)imidazole-4-carboxamido]succinate + ADP + phosphate + 2 H(+) [RHEA:22628]
Step 2 of 2: adenylosuccinate lyase (EC 4.3.2.2). Genes: G3M56_000355 (A0A6B3L996)
  N(6)-(1,2-dicarboxyethyl)-AMP = fumarate + AMP [RHEA:16853]
  (2S)-2-[5-amino-1-(5-phospho-beta-D-ribosyl)imidazole-4-carboxamido]succinate = 5-amino-1-(5-phospho-beta-D-ribosyl)imidazole-4-carboxamide + fumarate [RHEA:23920]

Sub-pathway: formate from 10-formyl-5,6,7,8-tetrahydrofolate
Step 1 of 1: formyltetrahydrofolate deformylase (EC 3.5.1.10). Genes: purU (G3M56_003165, A0A6B3LAT9)
  (6R)-10-formyltetrahydrofolate + H2O = (6S)-5,6,7,8-tetrahydrofolate + formate + H(+) [RHEA:19833]
